A KEGG organism pathway
Organism: Pontibacter actiniarum (Prokaryotes > Bacteria > Bacteroidota > Pontibacter)
Derived from the reference map by orthology, which does not show that the pathway is active here.
Only part of this genome's gene assignments is listed here.

[Reaction sequence 1 (genes listed for only part of it)]
1. L-Aspartate => Iminoaspartate. Reaction R00481 or R07410 or R07407.
2. Iminoaspartate => Quinolinate. Reaction R04292.
3. Quinolinate => Nicotinate D-ribonucleotide. Nicotinate D-ribonucleotide + Diphosphate + CO2 <=> Quinolinate + 5-Phospho-alpha-D-ribose 1-diphosphate (R03348, EC 2.4.2.19). Catalysed by nicotinate-nucleotide pyrophosphorylase (carboxylating): CA264_16940.
4. Nicotinate D-ribonucleotide <=> Deamino-NAD+. ATP + Nicotinate D-ribonucleotide <=> Diphosphate + Deamino-NAD+ (R03005, EC 2.7.7.18). Catalysed by nicotinate-nucleotide adenylyltransferase: CA264_19230.
5. Deamino-NAD+ => NAD+. ATP + Deamino-NAD+ + L-Glutamine + H2O <=> AMP + Diphosphate + NAD+ + L-Glutamate (R00257, EC 6.3.5.1). Catalysed by NAD+ synthase (glutamine-hydrolysing): CA264_00760.

[Further reactions]
- Succinate semialdehyde => Succinate. Succinate semialdehyde + NAD+ + H2O <=> Succinate + NADH + H+ (R00713, EC 1.2.1.16). Catalysed by succinate-semialdehyde dehydrogenase / glutarate-semialdehyde dehydrogenase: CA264_02675.
- Succinate semialdehyde => Succinate. Succinate semialdehyde + NADP+ + H2O <=> Succinate + NADPH + H+ (R00714, EC 1.2.1.16, 1.2.1.79). Catalysed by succinate-semialdehyde dehydrogenase / glutarate-semialdehyde dehydrogenase: CA264_02675.
- Nicotinate D-ribonucleotide <=> Nicotinate. Nicotinate D-ribonucleotide + Diphosphate + ADP + Orthophosphate <=> Nicotinate + 5-Phospho-alpha-D-ribose 1-diphosphate + ATP + H2O + H+ (R01724, EC 6.3.4.21). Catalysed by nicotinate phosphoribosyltransferase: CA264_02350.
- Nicotinate D-ribonucleotide => Nicotinate D-ribonucleoside. Nicotinate D-ribonucleotide + H2O <=> Nicotinate D-ribonucleoside + Orthophosphate (R03346, EC 3.1.3.5). Catalysed by 5'-nucleotidase: CA264_20715; 5'/3'-nucleotidase: CA264_12185.
- Nicotinate D-ribonucleoside <=> Nicotinate. Nicotinate D-ribonucleoside + Orthophosphate <=> Nicotinate + alpha-D-Ribose 1-phosphate + H+ (R02295, EC 2.4.2.1). Catalysed by purine-nucleoside phosphorylase: CA264_02225.
- Deamino-NAD+ => Nicotinate D-ribonucleotide. Deamino-NAD+ + H2O <=> AMP + Nicotinate D-ribonucleotide (R03004, EC 3.6.1.22). Catalysed by NAD+ diphosphatase: CA264_11290.
- Nicotinamide => Nicotinate. Nicotinamide + H2O <=> Nicotinate + Ammonia (R01268, EC 3.5.1.19). Catalysed by nicotinamidase/pyrazinamidase: CA264_01635.
- NAD+ => Nicotinamide D-ribonucleotide. NAD+ + H2O <=> AMP + Nicotinamide D-ribonucleotide (R00103, EC 3.6.1.22). Catalysed by NAD+ diphosphatase: CA264_11290.
- Nicotinamide D-ribonucleotide <=> NAD+. ATP + Nicotinamide D-ribonucleotide <=> Diphosphate + NAD+ (R00137, EC 2.7.7.18). Catalysed by nicotinate-nucleotide adenylyltransferase: CA264_19230.
- NAD+ => NADP+. ATP + NAD+ <=> ADP + NADP+ (R00104, EC 2.7.1.23). Catalysed by NAD+ kinase: CA264_15240.
- NAD+ => Nicotinamide. NAD+ + Histone N6-acetyl-L-lysine + H2O <=> Nicotinamide + Histone-L-lysine + O-Acetyl-ADP-ribose + H+ (R10633, EC 2.3.1.286). Catalysed by NAD-dependent protein deacetylase/lipoamidase: CA264_06075.
- NAD+ => Nicotinamide. NAD+ + Protein N6-acetyl-L-lysine + H2O <=> Nicotinamide + Protein lysine + O-Acetyl-ADP-ribose + H+ (R10634, EC 2.3.1.286). Catalysed by NAD-dependent protein deacetylase/lipoamidase: CA264_06075.
- Nicotinamide D-ribonucleotide => Nicotinate D-ribonucleotide. Nicotinamide D-ribonucleotide + H2O <=> Nicotinate D-ribonucleotide + Ammonia (R02322, EC 3.5.1.42). Catalysed by nicotinamide-nucleotide amidase: CA264_12705.
- Nicotinamide D-ribonucleotide => Nicotinamide-beta-riboside. Nicotinamide D-ribonucleotide + H2O <=> Nicotinamide-beta-riboside + Orthophosphate (R02323, EC 3.1.3.5). Catalysed by 5'-nucleotidase: CA264_20715; 5'/3'-nucleotidase: CA264_12185.
- Nicotinamide-beta-riboside <=> Nicotinamide. Nicotinamide-beta-riboside + Orthophosphate <=> Nicotinamide + alpha-D-Ribose 1-phosphate (R02294, EC 2.4.2.1). Catalysed by purine-nucleoside phosphorylase: CA264_02225.

The pathway described above: Nicotinate and nicotinamide metabolism - Pontibacter actiniarum
KEGG pathway pact00760
Class: Metabolism > Metabolism of cofactors and vitamins
